MapMan bin: DNA damage response > DNA damage sensing and signalling > DNA damage checkpoint activation > ATR-ATRIP DNA damage sensor complex > kinase co-activator component ATRIP
Species: Chara braunii
Database: MapMan bin assignment (PLAZA 5.0)
Identifier: 14.1.3.1.2
Parent bin: DNA damage response > DNA damage sensing and signalling > DNA damage checkpoint activation > ATR-ATRIP DNA damage sensor complex

Genes assigned to this bin (1):
- CBR_g24386
